HERC6: predicted functional interactions
Reactome functional interaction network. Organism: Homo sapiens.

HERC6 has a predicted functional interaction (classifier score) with HERC3 (0.96), HERC4 (0.96), UBE2L6 (0.92).